Nitrogen metabolism - Natronobacterium gregoryi
KEGG pathway nge00910
Organism: Natronobacterium gregoryi (Prokaryotes > Archaea > Methanobacteriota > Natronobacterium)
The steps and any description are KEGG's general ones. This genome's genes are matched to them by orthology.
Class: Metabolism > Energy metabolism

[Reactions]
  Carbamoyl phosphate => Carbamate. ATP + Carbamate <=> ADP + Carbamoyl phosphate (R01395, EC 2.7.2.2). Catalysed by carbamate kinase: Natgr_0688.
  Ammonia => L-Glutamine. ATP + L-Glutamate + Ammonia <=> ADP + Orthophosphate + L-Glutamine (R00253, EC 6.3.1.2). Catalysed by glutamine synthetase: Natgr_2338, Natgr_3111.
  L-Glutamine => L-Glutamate. 2 L-Glutamate + 2 Oxidized ferredoxin <=> L-Glutamine + 2-Oxoglutarate + 2 Reduced ferredoxin + 2 H+ (R00021, EC 1.4.7.1). Catalysed by glutamate synthase (ferredoxin): Natgr_3664.
  L-Glutamate <=> Ammonia. L-Glutamate + NAD+ + H2O <=> 2-Oxoglutarate + Ammonia + NADH + H+ (R00243, EC 1.4.1.3). Catalysed by glutamate dehydrogenase (NAD(P)+): Natgr_0577, Natgr_2884.
  L-Glutamate <=> Ammonia. L-Glutamate + NADP+ + H2O <=> 2-Oxoglutarate + Ammonia + NADPH + H+ (R00248, EC 1.4.1.3). Catalysed by glutamate dehydrogenase (NAD(P)+): Natgr_0577, Natgr_2884.
  CO2 => HCO3-. HCO3- + H+ <=> CO2 + H2O (R10092, EC 4.2.1.1). Catalysed by carbonic anhydrase: Natgr_1672.
  Hydroxylamine => Ammonia. Ammonia + NAD+ + H2O <=> Hydroxylamine + NADH + H+ (R00143, EC 1.7.99.1). Catalysed by hydroxylamine reductase: Natgr_3303.
